One subsystem of EMBL GEMs Arenibacter nanhaiticus CGMCC 1 8863, a genome-scale metabolic model of Arenibacter nanhaiticus CGMCC 1 8863: 4 reactions and 1 gene.
The model file names no subsystems; reactions are grouped by the subsystem or pathway that their identifiers have in BiGG, VMH, KEGG or MetaCyc, so a group may be only a fragment of its pathway.

1. Dehydroshikimate dehydratase, EC 4.2.1.118
   3-Dehydroshikimate => H2O + 3,4-Dihydroxybenzoate  (cytosol)

2. Protocatechuate 3 4 dioxygenase, EC 1.13.11.3
   O2 + 3,4-Dihydroxybenzoate => 2 H+ + Cis,cis-Butadiene-1,2,4-tricarboxylate  (cytosol)

3. MUCCY kt, EC 5.5.1.2
   H+ + Cis,cis-Butadiene-1,2,4-tricarboxylate => 4-Carboxymuconolactone  (cytosol)

4. 3-oxoadipate enol-lactone hydrolase, EC 3.1.1.24
   H2O + 5-Oxo-4,5-dihydrofuran-2-acetate => H+ + 3-Oxoadipate  (cytosol)
   Genes: WP_072763044.1

Subsystem: Aromatic Compounds Degradation, B Ketoadipate pathway